One subsystem of EMBL GEMs Anaerolinea thermolimosa IMO 1, a genome-scale metabolic model of Anaerolinea thermolimosa IMO 1: 3 reactions and 2 genes.
The model file names no subsystems; reactions are grouped by the subsystem or pathway that their identifiers have in BiGG, VMH, KEGG or MetaCyc, so a group may be only a fragment of its pathway.

- ATP + CoA + Hexadecanoate (n-C16:0) -> AMP + Palmitoyl-CoA (n-C16:0CoA) + Diphosphate in the cytosol. Fatty acid  CoA ligase  hexadecanoate (EC 6.2.1.3), encoded by WP_062192580.1 or WP_062196335.1.
- ATP + CoA + Hexadecenoate (n-C16:1) -> AMP + Hexadecenoyl-CoA (n-C16:1CoA) + Diphosphate in the cytosol. Fatty acid  CoA ligase  hexadecenoate, encoded by WP_062192580.1 or WP_062196335.1.
- ATP + CoA + Octadecenoate (n-C18:1) -> AMP + Octadecenoyl-CoA (n-C18:1CoA) + Diphosphate in the cytosol. Fatty acid  CoA ligase  octadecenoate, encoded by WP_062192580.1 or WP_062196335.1.

Genes: WP_062192580.1, WP_062196335.1

Subsystem: Fatty acid activation